One subsystem of AGORA2 Lachnospiraceae nov ERR2221148, a genome-scale metabolic model of Lachnospiraceae nov ERR2221148, version 2.01: 4 reactions and 6 genes.
Reactions are grouped by the subsystem they have in other AGORA2 strains.

1. Glyoxylate Oxidase
   glyoxylate + Water + Nicotinamide adenine dinucleotide => 2 proton + Nicotinamide adenine dinucleotide - reduced + oxalate(2-)  (cytoplasm)
   Genes: ERR2221148.contigs.RAST.CDS.535

2. Phosphoglycolate Phosphatase, EC 3.1.3.18
   2-phosphonatoglycolate(3-) + Water => glycolate + hydrogenphosphate  (cytoplasm)
   Genes: ERR2221148.contigs.RAST.CDS.485 or ERR2221148.contigs.RAST.CDS.2334

3. tartronate semialdehyde reductase irreversible
   2-Hydroxy-3-oxopropanoate + proton + Nicotinamide adenine dinucleotide - reduced => D-glycerate + Nicotinamide adenine dinucleotide  (cytoplasm)
   Genes: ERR2221148.contigs.RAST.CDS.1108 or ERR2221148.contigs.RAST.CDS.573 or ERR2221148.contigs.RAST.CDS.572

4. tartronate semialdehyde reductase, NADP, EC 1.1.1.60
   2-Hydroxy-3-oxopropanoate + proton + Nicotinamide adenine dinucleotide phosphate - reduced <=> D-glycerate + Nicotinamide adenine dinucleotide phosphate  (cytoplasm)
   Genes: ERR2221148.contigs.RAST.CDS.1108 or ERR2221148.contigs.RAST.CDS.573 or ERR2221148.contigs.RAST.CDS.572

Subsystem: Glyoxylate and dicarboxylate metabolism